GDP-L-fucose biosynthesis I (from GDP-D-mannose)

Organism: Lolium perenne
Source: Plant Reactome R-LPR-1119620

Inferred computationally, by protein orthology, from the curated rice pathway; names of forms and residue numbers follow that pathway's proteins.

Part of: Carbohydrate metabolism

Steps in order:

Step 1. GDP-mannose 4,6-dehydratase
GDP-Man [cytosol] → H2O [cytosol] + GDP-4-dehydro-6-deoxy-D-mannose [cytoplasm]
Enzyme or catalyst: GDP-mannose 4,6-dehydratase [Golgi membrane], GDP-mannose 4,6-dehydratase activity (EC 4.2.1.47)
Where:
  GDP-Man = GDP-alpha-D-mannose(2-)
  GDP-4-dehydro-6-deoxy-D-mannose = GDP-4-dehydro-6-deoxy-alpha-D-mannose
  GDP-mannose 4,6-dehydratase = any of LOC127302272, KYUSg_chr2.47476, Homologues of GDP-mannose 4,6 dehydratase 2 (LOC_OS06G04620.1), LOC127305602, KYUSg_chr7.19316, KYUSg_chr4.40728, LOC127296417, KYUSg_chr7.35734, KYUSg_chr2.29310, KYUSg_chr5.3796
  Homologues of GDP-mannose 4,6 dehydratase 2 (LOC_OS06G04620.1) = any of LOC127311389, KYUSg_chr7.38860
Leads to: step 2

Step 2. GDP-L-fucose synthase
NADPH [cytosol] + GDP-4-dehydro-6-deoxy-D-mannose [cytoplasm] → NADP+ [cytosol] + GDP-Fuc [cytosol]
Enzyme or catalyst: LOC127318107 [cytosol], GDP-L-fucose synthase activity (EC 1.1.1.271)
Where:
  GDP-Fuc = GDP-L-fucose

Genes (12): KYUSg_chr2.29310, KYUSg_chr2.47476, KYUSg_chr4.40728, KYUSg_chr5.3796, KYUSg_chr7.19316, KYUSg_chr7.35734, KYUSg_chr7.38860, LOC127296417, LOC127302272, LOC127305602, LOC127311389, LOC127318107